Organism: Tricholaema leucomelas. Proteins placed by automatic annotation (unreviewed entries).

Member: 7-dehydrocholesterol reductase (EC 1.3.1.21). Genes: Dhcr7 (TRILEU_R03781, A0A852J482)
  cholesterol + NADP(+) = 7-dehydrocholesterol + NADPH + H(+) [RHEA:23984]
  7-dehydrodesmosterol + NADPH + H(+) = desmosterol + NADP(+) [RHEA:46740]
Member: Delta(14)-sterol reductase (EC 1.3.1.70). Genes: Lbr (TRILEU_R05745, A0A852IBA3)
  5alpha-cholest-8,14-dien-3beta-ol + NADPH + H(+) = 5alpha-cholest-8-en-3beta-ol + NADP(+) [RHEA:46456]
  4,4-dimethyl-5alpha-cholesta-8,24-dien-3beta-ol + NADP(+) = 4,4-dimethyl-5alpha-cholesta-8,14,24-trien-3beta-ol + NADPH + H(+) [RHEA:18561]
  4,4-dimethyl-8,14-cholestadien-3beta-ol + NADPH + H(+) = 4,4-dimethyl-5alpha-cholest-8-en-3beta-ol + NADP(+) [RHEA:46812]

Pathway: cholesterol biosynthesis (steroid biosynthesis) in Tricholaema leucomelas.
